Organism: Rattus norvegicus (translated from human by orthology)

Regulation collected from pathway and interaction resources:
- Foxp3 regulates transcription of [this gene product] [HTRIdb; PMID 20554955]
- Binding partners, no direction known: A0A8I5ZR21 [HuRI, IntAct; PMID 25416956, 32296183]; Cmtm7 [HuRI, IntAct; PMID 32296183]

Target: Tmem174
Identifier: Q68FU0
Protein name: Transmembrane protein 174